(S)-allantoin degradation in Durio zibethinus

Class: Nitrogen metabolism. Proteins placed by automatic annotation (unreviewed entries).

Sub-pathway: allantoate from (S)-allantoin
Step 1 of 1: allantoinase (EC 3.5.2.5). Genes: LOC111281388 (A0A6P5X8Y3)
  (S)-allantoin + H2O = allantoate + H(+) [RHEA:17029]
